Proline degradation in Rhizobacter gummiphilus NS21

Genome GCF_002116905.1 (Betaproteobacteria); 2 of 2 orthologous groups present.

- AdhE, Succinate-semialdehyde dehydrogenase (COG1012; EC 1.2.1.16): A4W93_RS00360 (WP_085748720.1, 506 aa), A4W93_RS01535 (WP_085748934.1, 473 aa), A4W93_RS01635 (WP_085748954.1, 529 aa), A4W93_RS01765 (WP_085748978.1, 496 aa), A4W93_RS06950 (WP_085749923.1, 488 aa), A4W93_RS07200 (WP_085749967.1, 473 aa), A4W93_RS11105 (WP_085750665.1, 479 aa), A4W93_RS11175 (WP_085750677.1, 496 aa), A4W93_RS12160 (WP_085750853.1, 488 aa), A4W93_RS12815 (WP_085750972.1, 477 aa), A4W93_RS15065 (WP_085751377.1, 506 aa), A4W93_RS16490 (WP_085751645.1, 500 aa), A4W93_RS18605 (WP_085752025.1, 472 aa), A4W93_RS21245 (WP_085752504.1, 484 aa), A4W93_RS22930 (WP_085752815.1, 500 aa), A4W93_RS24885 (WP_085753175.1, 506 aa), A4W93_RS26995 (WP_085753555.1, 477 aa), A4W93_RS28825 (WP_085753883.1, 479 aa)
  (1) succinate semialdehyde + NADP(+) + H2O = succinate + NADPH + 2 H(+). (2) succinate semialdehyde + NAD(+) + H2O = succinate + NADH + 2 H(+)
- PutA, Proline dehydrogenase (COG0506; EC 1.5.5.2): A4W93_RS07760 (WP_085750073.1, 1006 aa)
  L-proline + a quinone = (S)-1-pyrroline-5-carboxylate + a quinol + H(+)
